Type III secretion system in Borrelia hermsii HS1

Genome GCF_001660005.1 (Spirochaetota); 4 of 37 orthologous groups present.

- MltE, Lytic murein transglycosylase or regulatory protein (may contain LysM/invasin domain), includes type III secretion system proteins IagB/IpgF/YsaH (COG0741): AXX13_RS01275 (WP_172792908.1, 709 aa)
- SctL, Flagellar biosynthesis/Type III secretion system stator protein FliH/YscL/OrgB/HrpE, SctL family (COG1317): AXX13_RS01425 (WP_043924417.1, 306 aa)
- SctN, Flagellar biosynthesis/Type III secretion system ATPase FliI/YscN/InvC/EscN, SctN family (COG1157): AXX13_RS01420 (WP_043924416.1, 435 aa)
- SctQ, Flagellar biosynthesis/Type III secretion system protein FliN/YscQ/SpaO/HrcQ, SctQ family (COG1886): AXX13_RS01365 (WP_012422051.1, 114 aa)
Not found in this genome: FlgN (COG3418), LcrH (COG6021), LcrQ (COG6030), SctA (COG6009), SctB (COG6010), SctD (COG6011), SctE (COG5613), SctF (COG6012), SctG (COG3126), SctI (COG6013), SctJ (COG4669), SctK (COG6014), SctO (COG6015), SctP (COG6016), SctR (COG4790), SctS (COG4794), SctT (COG4791), SctU (COG4792), SctV (COG4789), SctW (COG6017), SycN (COG6023), TyeA (COG6024), YlqH (COG2257), YopE (COG6025), YopH (COG5599), YopM (COG4886), YopP (COG6026), YopR (COG6028), YopT (COG6029), YscB (COG6020), YscE (COG6019), YscG (COG6018), YscX (COG6022)
